Na+-translocating NADH dehydrogenase in Frederiksenia canicola HPA 21

Genome GCF_011455495.1 (Gammaproteobacteria); 7 of 7 orthologous groups present.

- NqrA, Na+-transporting NADH:ubiquinone oxidoreductase, subunit NqrA (COG1726; EC 7.2.1.1): A4G17_RS10170 (WP_123955701.1, 448 aa)
  a ubiquinone + n Na(+)(in) + NADH + H(+) = a ubiquinol + n Na(+)(out) + NAD(+)
- NqrB, Na+-transporting NADH:ubiquinone oxidoreductase, subunit NqrB (COG1805; EC 7.2.1.1): A4G17_RS10165 (WP_123955702.1, 412 aa)
  a ubiquinone + n Na(+)(in) + NADH + H(+) = a ubiquinol + n Na(+)(out) + NAD(+)
- NqrC, Na+-transporting NADH:ubiquinone oxidoreductase, subunit NqrC (COG2869; EC 7.2.1.1): A4G17_RS10160 (WP_123955703.1, 258 aa)
  a ubiquinone + n Na(+)(in) + NADH + H(+) = a ubiquinol + n Na(+)(out) + NAD(+)
- NqrD, Na+-transporting NADH:ubiquinone oxidoreductase, subunit NqrD (COG1347; EC 7.2.1.1): A4G17_RS10155 (WP_123955704.1, 207 aa)
  a ubiquinone + n Na(+)(in) + NADH + H(+) = a ubiquinol + n Na(+)(out) + NAD(+)
- NqrE, Na+-transporting NADH:ubiquinone oxidoreductase, subunit NqrE (COG2209; EC 7.2.1.1): A4G17_RS10150 (WP_123955705.1, 198 aa)
  a ubiquinone + n Na(+)(in) + NADH + H(+) = a ubiquinol + n Na(+)(out) + NAD(+)
- NqrF, Na+-transporting NADH:ubiquinone oxidoreductase, subunit NqrF (COG2871; EC 7.2.1.1): A4G17_RS10145 (WP_123955706.1, 410 aa)
  a ubiquinone + n Na(+)(in) + NADH + H(+) = a ubiquinol + n Na(+)(out) + NAD(+)
- NqrM, Na+-NQR maturation protein NqrM (COG2991): A4G17_RS10135 (WP_123955707.1, 85 aa)
